Metabolism of Angiotensinogen to Angiotensins

Organism: Gallus gallus
Source: Reactome R-GGA-2022377; GO: angiotensin maturation (GO:0002003)

Inferred computationally, by protein orthology, from the curated human pathway; names of forms and residue numbers follow that pathway's proteins.

Parent pathway: Peptide hormone metabolism

Evidence (PubMed): 12676165, 21956534, 22389749, 17229979, 18793332, 21499495, 22410251, 20418269, 21945916, 20380117, 17509892

Steps, following the curated links (steps without a link are placed after those that make their inputs):

Step 1: Renin Bound to Renin Receptor Hydrolyzes Angiotensinogen to Yield Angiotensin I
Reaction: H2O + AGT → AGT(25-34)
Takes place in: extracellular region
Catalysed by: Renin:Prorenin Receptor [plasma membrane], aspartic-type endopeptidase activity (active unit: REN) (EC 3.4.23.-)
Activators (+): Renin:Prorenin Receptor [plasma membrane]
Inhibited by: aliskiren
Where:
  Renin:Prorenin Receptor = complex of ATP6AP2, Renin
  Renin = any of REN, CTSD(65-412)
  aliskiren = aliskiren [Guide to Pharmacology:4812]
Evidence (PubMed): 12045255, 22193701, 12927775
Leads to: step 11, step 8, step 4, step 5

Step 2: Renin Hydrolyzes Angiotensinogen to Yield Angiotensin I
Reaction: H2O + AGT → AGT(25-34)
Takes place in: extracellular region
Catalysed by: Renin, aspartic-type endopeptidase activity (EC 3.4.23.-)
Inhibited by: aliskiren
Evidence (PubMed): 4289389, 4360430, 12045255, 22193701, 12927775, 4330891, 20380117, 4322712
Leads to: step 11, step 8, step 4, step 5

Step 3: Prorenin Bound to Renin Receptor Hydrolyzes Angiotensinogen to Yield Angiotensin I
Reaction: H2O + AGT → AGT(25-34)
Takes place in: extracellular region
Catalysed by: Prorenin-Prorenin Receptor [plasma membrane], aspartic-type endopeptidase activity (active unit: REN(24-406)) (EC 3.4.23.-)
Inhibited by: aliskiren
Where:
  Prorenin-Prorenin Receptor = complex of ATP6AP2, REN(24-406)
Evidence (PubMed): 12045255, 22193701, 12927775
Leads to: step 11, step 8, step 4, step 5

Step 4: Secreted Angiotensin-converting Enzyme Hydrolyzes Angiotensin I to Yield Angiotensin II
Reaction: H2O + AGT(25-34) → AGT(25-32)
Takes place in: extracellular region
Catalysed by: ACE(30-1232):Zn2+, metallodipeptidase activity
Activators (+): Cl-
Inhibited by: ACEIs:ACE(30-1232)
Where:
  ACE(30-1232):Zn2+ = complex of Zn2+, ACE(30-1232)
  ACEIs:ACE(30-1232) = complex of ACE(30-1232), ACEIs
  ACEIs = any of benazeprilat, captopril, cilazaprilat, enalaprilat (anhydrous), fosinoprilat, imidaprilat, lisinopril, perindoprilat, quinaprilat, ramiprilat, spiraprilat, trandolaprilat, zofenoprilat, delapril diacid, moexiprilat, temocaprilat
  benazeprilat = benazeprilat [Guide to Pharmacology:6375]
  captopril = captopril [Guide to Pharmacology:5158]
  cilazaprilat = cilazaprilat [Guide to Pharmacology:6461]
  enalaprilat (anhydrous) = enalaprilat [Guide to Pharmacology:6332]
  fosinoprilat = fosinoprilat [Guide to Pharmacology:6457]
  imidaprilat = imidaprilat [Guide to Pharmacology:6378]
  lisinopril = lisinopril [Guide to Pharmacology:6360]
  perindoprilat = perindoprilat [Guide to Pharmacology:6373]
  quinaprilat = quinaprilat [Guide to Pharmacology:6352]
  ramiprilat = ramiprilat [Guide to Pharmacology:6344]
  spiraprilat = spiraprilat [Guide to Pharmacology:6576]
  trandolaprilat = trandolaprilat [Guide to Pharmacology:6455]
  zofenoprilat = zofenoprilat [Guide to Pharmacology:6463]
  delapril diacid = Delapril diacid [PubChem Compound:5488746]
  moexiprilat = moexiprilat [Guide to Pharmacology:6572]
  temocaprilat = Temocaprilat [PubChem Compound:443151]
Evidence (PubMed): 3017438, 1848554, 6269175, 1851160, 6270633, 10536878, 12540854, 2558510
Leads to: step 9, step 10
Leads on, in another pathway, to: AGT(25-32) binds to AGTR1 (in Peptide ligand-binding receptors); AGT(25-32) binds to AGTR2 (in Peptide ligand-binding receptors)

Step 5: ACE2(18-805):Zn2+ Hydrolyzes Angiotensin I to Yield Angiotensin-(1-9)
Reaction: H2O + AGT(25-34) → AGT(25-33)
Takes place in: extracellular region
Catalysed by: ACE2(18-805):Zn2+ dimer [plasma membrane], metallocarboxypeptidase activity (EC 3.4.17.-)
Where:
  ACE2(18-805):Zn2+ dimer = complex of 2 ACE2(18-805):Zn2+
  ACE2(18-805):Zn2+ = complex of Zn2+, ACE2(18-805)
Evidence (PubMed): 10969042, 11815627, 15283675, 10924499
Leads to: step 6, step 7

Step 6: Neprilysin hydrolyzes Angiotensin-(1-9) to Angiotensin-(1-7)
Reaction: AGT(25-33) + H2O → AGT(25-31)
Takes place in: extracellular region
Catalysed by: MME:Zn2+ [plasma membrane], metallopeptidase activity
Where:
  MME:Zn2+ = complex of Zn2+, MME
Evidence (PubMed): 15283675, 14747736, 17704566

Step 7: ACE:Zn2+ hydrolyzes AGT(25-33) (Angiotensin-(1-9)) to AGT(25-31) (Angiotensin-(1-7))
Reaction: AGT(25-33) + H2O → AGT(25-31)
Takes place in: extracellular region
Catalysed by: ACE(30-1306):Zn2+ [plasma membrane], metallodipeptidase activity
Where:
  ACE(30-1306):Zn2+ = complex of ACE(30-1306), Zn2+
Evidence (PubMed): 15283675

Step 8: Angiotensin-converting Enzyme Hydrolyzes Angiotensin I to Yield Angiotensin II
Reaction: H2O + AGT(25-34) → AGT(25-32)
Takes place in: extracellular region
Catalysed by: ACE(30-1306):Zn2+ [plasma membrane], metallodipeptidase activity
Activators (+): Cl-
Evidence (PubMed): 3017438, 1848554, 2846041, 6269175, 1851160, 1668266, 6270633, 10536878, 12540854, 2558510
Leads to: step 9, step 10
Leads on, in another pathway, to: AGT(25-32) binds to AGTR1 (in Peptide ligand-binding receptors); AGT(25-32) binds to AGTR2 (in Peptide ligand-binding receptors)

Step 9: ENPEP:zn2+ Hydrolyzes Angiotensin II to Yield Angiotensin III
Reaction: H2O + AGT(25-32) → AGT(26-32)
Takes place in: extracellular region
Catalysed by: ENPEP:Zn2+ dimer [plasma membrane], metallopeptidase activity
Where:
  ENPEP:Zn2+ dimer = complex of 2 ENPEP:Zn2+
  ENPEP:Zn2+ = complex of Zn2+, ENPEP
Evidence (PubMed): 16790432

Step 10: ACE2(18-805):Zn2+ Hydrolyzes Angiotensin II to Yield Angiotensin-(1-7)
Reaction: H2O + AGT(25-32) → AGT(25-31)
Takes place in: extracellular region
Catalysed by: ACE2(18-805):Zn2+ dimer [plasma membrane], metallocarboxypeptidase activity (EC 3.4.17.-)
Evidence (PubMed): 11815627, 15283675

Step 11: Neprilysin hydrolyzes Angiotensin-(1-10) to Angiotensin-(1-7)
Reaction: H2O + AGT(25-34) → AGT(25-31)
Takes place in: extracellular region
Catalysed by: MME:Zn2+ [plasma membrane], metallopeptidase activity
Evidence (PubMed): 15283675, 14747736, 17704566

Step 12: ACEIs bind ACE
Reaction: ACE(30-1232) + ACEIs → ACEIs:ACE(30-1232)
Takes place in: extracellular region
Evidence (PubMed): 2442550, 3243821, 24935917, 1322206, 12953850, 7527326, 6303766, 17482898, 21377823, 1372856, 2422495, 17547476, 2539762, 2527528, 2068835, 12724335, 15003987, 6097266, 6301835, 1691402, 9112065, 1414922, 6323221, 383475, 17506591, 10499560, 6199136, 6099737, 2483429, 2839326, 19337528, 17355163, 1720384, 18046976, 7774515, 2994984, 17094051, 8480624, 9211084, 1712710, 2853660, 6328983, 9269955, 2550647, 1893642, 1712267

Step 13: CES1 trimer hydrolyses ACEI pro-drugs to ACEIs
Reaction: ACEI pro-drugs + H2O → hydrolysed ACEIs + H+ + Alcohol
Takes place in: endoplasmic reticulum lumen
Catalysed by: CES1 trimer, carboxylesterase activity (EC 3.1.1.1)
Where:
  ACEI pro-drugs = any of benazepril, cilazapril, enalapril, fosinopril, imidapril, perindopril, quinapril, ramipril, spirapril, trandolapril, zofenopril, moexipril, temocapril
  benazepril = benazepril [Guide to Pharmacology:6374]
  cilazapril = cilazapril [Guide to Pharmacology:6459]
  enalapril = enalapril [Guide to Pharmacology:6322]
  fosinopril = fosinopril [Guide to Pharmacology:6456]
  imidapril = imidapril [Guide to Pharmacology:6377]
  perindopril = perindopril [Guide to Pharmacology:6367]
  quinapril = quinapril [Guide to Pharmacology:6350]
  ramipril = ramipril [Guide to Pharmacology:6339]
  spirapril = spirapril [Guide to Pharmacology:6575]
  trandolapril = trandolapril [Guide to Pharmacology:6453]
  zofenopril = zofenopril [Guide to Pharmacology:6462]
  moexipril = moexipril [Guide to Pharmacology:6571]
  temocapril = Temocapril [PubChem Compound:443874]
  hydrolysed ACEIs = any of benazeprilat, cilazaprilat, enalaprilat, fosinoprilat, imidaprilat, perindoprilat, quinaprilat, ramiprilat, spiraprilat, trandolaprilat, zofenoprilat, moexiprilat, temocaprilat
  enalaprilat = enalaprilat [Guide to Pharmacology:6332]
  CES1 trimer = complex of 3 CES1L1
Evidence (PubMed): 26076923, 24141856, 7980644, 9169443

Participating genes (9): ACE, ACE2, AGT, ATP6AP2, CES1L1, CTSD, ENPEP, MME, REN